One subsystem of EMBL GEMs Fervidobacterium changbaicum DSM 17883, a genome-scale metabolic model of Fervidobacterium changbaicum DSM 17883: 3 reactions and 1 gene.
The model file names no subsystems; reactions are grouped by the subsystem or pathway that their identifiers have in BiGG, VMH, KEGG or MetaCyc, so a group may be only a fragment of its pathway.

reaction | equation | compartment | EC | gene rule | PMID
Celluase | H2O + Cellulose (n=4 repeating units) => 2 Cellobiose | cytosol | - | - | -
Cellobiose phosphorylase | Phosphate + Cellobiose <=> D-Glucose 1-phosphate + D-Glucose | cytosol | 2.4.1.20 | WP_090222499.1 | -
Celluase | 2 H2O + Cellulose (n=6 repeating units) => 3 Cellobiose | cytosol | - | - | -

Subsystem: Cellulose Metabolism